Pathway: Apoptosis - multiple species - Bicyclus anynana (squinting bush brown)
KEGG pathway bany04215
Organism: Bicyclus anynana (squinting bush brown) (Eukaryotes > Animals > Insects > Lepidoptera)
The steps and any description are KEGG's general ones. This genome's genes are matched to them by orthology.
Class: Cellular Processes > Cell growth and death

## Interactions and regulation (reference wiring, genes placed by orthology)
- 112057681 [FADD] activates Dredd.
- Dredd activates Caspase1/ICE.
- HtrA2 inhibits Diap2/Det.
- Diap2/Det inhibits Caspase1/ICE.
- Septin4 inhibits Diap2/Det.
- wgn indirectly activates bsk.
- Iap/128199816 [BIRC7_8] inhibits Caspase1/ICE and Casp-4.
- Iap/128199816 [BIRC7_8] inhibits Dronc by ubiquitination.
- Dronc activates Caspase1/ICE and Casp-4.

## Genes
- 112057681: uncharacterized protein LOC112057681 [K02373]
- Dredd (112043434): caspase-8 [K04398; EC 3.4.22.61]
- Caspase1 (112054726): caspase-1 [K04397; EC 3.4.22.60]
- ICE (112058547): caspase isoform X1 [K04397; EC 3.4.22.60]
- 112053439: cytochrome c [K08738]
- HtrA2 (112051830): uncharacterized protein LOC112051830 [K08669; EC 3.4.21.108]
- Septin4 (112046214): septin-2 isoform X1 [K16943]
- Diap2 (112045716): death-associated inhibitor of apoptosis 2 [K16060]
- Det (112049782): baculoviral IAP repeat-containing protein 5 [K08731]
- wgn (112045985): tumor necrosis factor receptor superfamily member wengen isoform X1 [K16679]
- bsk (112044077): stress-activated protein kinase JNK isoform X1 [K04440; EC 2.7.11.24]
- Dronc (112048012): caspase Dronc isoform X2 [K20009; EC 3.4.22.-]
- Casp-4 (112045284): caspase-1 [K20008; EC 3.4.22.-]
- 112054771: bcl-2-related ovarian killer protein homolog A-like isoform X1 [K20017]
- Iap (112045725): baculoviral IAP repeat-containing protein 3 isoform X1 [K16061]
- 128199816: baculoviral IAP repeat-containing protein 7-like [K16061]
- Atg6 (112058119): beclin-1-like protein [K08334]
- Bruce (112057460): baculoviral IAP repeat-containing protein 6 isoform X1 [K10586; EC 2.3.2.23]
